Ubiquinone biosynthesis in Pseudomonas meliae

Class: Cofactor biosynthesis. Proteins placed by automatic annotation (unreviewed entries).

Member: chorismate lyase (EC 4.1.3.40). Genes: ubiC (ALO64_01761, A0A0P9U1I2)
  chorismate = 4-hydroxybenzoate + pyruvate [RHEA:16505]
Member: 4-hydroxybenzoate polyprenyltransferase (EC 2.5.1.39). Genes: ubiA (ALO64_01762, A0A0P9USB9)
  all-trans-octaprenyl diphosphate + 4-hydroxybenzoate = 4-hydroxy-3-(all-trans-octaprenyl)benzoate + diphosphate [RHEA:27782]
Member: 2-methoxy-6-polyprenyl-1,4-benzoquinol methylase (EC 2.1.1.201); demethylmenaquinone methyltransferase (EC 2.1.1.163). Genes: ubiE (ALO64_04385, A0A0N8S6A7)
  a 2-methoxy-6-(all-trans-polyprenyl)benzene-1,4-diol + S-adenosyl-L-methionine = a 5-methoxy-2-methyl-3-(all-trans-polyprenyl)benzene-1,4-diol + S-adenosyl-L-homocysteine + H(+) [RHEA:28286]
  a 2-demethylmenaquinol + S-adenosyl-L-methionine = a menaquinol + S-adenosyl-L-homocysteine + H(+) [RHEA:42640]
Member: 4-hydroxy-3-polyprenylbenzoate decarboxylase (EC 4.1.1.98). Genes: ubiD (ALO64_03467, A0A0P9UHV1)
  a 4-hydroxy-3-(all-trans-polyprenyl)benzoate + H(+) = a 2-(all-trans-polyprenyl)phenol + CO2 [RHEA:41680]
Member: 3-demethylubiquinol 3-O-methyltransferase (EC 2.1.1.64); 2-polyprenyl-6-hydroxyphenol methylase (EC 2.1.1.222). Genes: ubiG (ALO64_00636, A0A0P9V6R0)
  a 3-demethylubiquinol + S-adenosyl-L-methionine = a ubiquinol + S-adenosyl-L-homocysteine + H(+) [RHEA:44380]
  a 3-(all-trans-polyprenyl)benzene-1,2-diol + S-adenosyl-L-methionine = a 2-methoxy-6-(all-trans-polyprenyl)phenol + S-adenosyl-L-homocysteine + H(+) [RHEA:31411]
Member: 3-demethoxyubiquinol 3-hydroxylase (EC 1.14.99.60). Genes: coq7 (ALO64_01638, A0A0P9U1U9)
  a 5-methoxy-2-methyl-3-(all-trans-polyprenyl)benzene-1,4-diol + AH2 + O2 = a 3-demethylubiquinol + A + H2O [RHEA:50908]
Other members. Genes: ubiK (ALO64_00827, A0A0P9UGA9), ubiB (ALO64_05444, A0A0P9VVR4), ubiJ (ALO64_04384, A0A0P9W6I5), ALO64_03091 (A0A0P9Z6C7)
